Organism: Ananas comosus
Source: MapMan bin assignment (PLAZA 5.0)

Component Tic32 (1):
LOC109703612

Component Tic55 (1):
Aco011588

Component Tic62 (1):
- Aco015842

MapMan bin: Protein translocation > chloroplast > inner envelope TIC translocation system > redox regulon complex
Identifier: 23.1.3.5
Parent bin: Protein translocation > chloroplast > inner envelope TIC translocation system
Child terms with annotated genes: Protein translocation > chloroplast > inner envelope TIC translocation system > redox regulon complex > component Tic32 (1); Protein translocation > chloroplast > inner envelope TIC translocation system > redox regulon complex > component Tic55 (1); Protein translocation > chloroplast > inner envelope TIC translocation system > redox regulon complex > component Tic62 (1)
